EMBL GEMs Parafilimonas terrae DSM 28286: Reactions with no subsystem
Organism: Parafilimonas terrae DSM 28286
18 reactions and 15 genes.

reaction | equation | compartment | EC | gene rule | PMID
ASR2: Arsenate reductase (thioredoxin) | Arsenate + Reduced thioredoxin -> Arsenite + H2O + Oxidized thioredoxin | cytosol | 1.20.4.4 | WP_090663102.1 | -
CPPPGOAN2_1: Oxygen Independent coproporphyrinogen-III oxidase | 2 S-Adenosyl-L-methionine + Coproporphyrinogen III + 2 NADPH + 2 Ferredoxin (oxidized form 4:2) -> 2 CO2 + 2 5'-Deoxyadenosine + 2 H+ + 2 L-Methionine + 2 NADP+ + Protoporphyrinogen IX + 2 Ferredoxin (reduced form 4:2) | cytosol | - | WP_090657789.1 | -
Growth: Biomass reaction | 0.000215957 10-Formyltetrahydrofolate + 0.497466 L-Alanine + 0.000215957 S-Adenosyl-L-methionine + 0.286451 L-Arginine + 0.233442 L-Asparagine + 0.233442 L-Aspartate + 52.4155 ATP + 0.00504062 Calcium + 0.00504062 Chloride + 0.000557809 CoA + 9.68419e-05 Co2+ + 0.129292 CTP + 0.000686609 Cu2+ + 0.0886878 L-Cysteine + 0.0253397 DATP + 0.0261638 DCTP + 0.0261638 DGTP + 0.0253397 DTTP + 0.000215957 FAD + 0.00650293 Fe2+ + 0.00756142 Fe3+ + 0.254849 L-Glutamine + 0.254849 L-Glutamate + 0.59329 Glycine + 0.208303 GTP + 47.0666 H2O + 0.0917461 L-Histidine + 0.281354 L-Isoleucine + 0.189029 Potassium + 0.436303 L-Leucine + 0.332324 L-Lysine + 0.148832 L-Methionine + 0.00840103 Magnesium + 0.000215957 5,10-Methylenetetrahydrofolate + 0.000669178 Mn2+ + 9.68419e-05 Menaquinol 8 + 0.00177318 NAD+ + 0.000432883 NADP+ + 0.179414 L-Phenylalanine + 0.214074 L-Proline + 0.000215957 Pyridoxal 5'-phosphate + 0.000215957 Riboflavin + 0.208977 L-Serine + 0.004201 Sulfate + 0.000215957 5,6,7,8-Tetrahydrofolate + 0.000215957 Thiamine diphosphate + 0.245675 L-Threonine + 0.0550478 L-Tryptophan + 0.133541 L-Tyrosine + 0.0968419 Undecaprenyl-diphospho-N-acetylmuramoyl-(N-acetylglucosamine)-L-ala-D-glu-meso-2,6-diaminopimeloyl-D-ala-D-ala + 0.139553 UTP + 0.409798 L-Valine + 0.000330231 Zinc -> 52.2462 ADP + 52.2462 H+ + 52.242 Phosphate + 0.749462 Diphosphate | cytosol | - | - | -
CYSTAi: Cysteine transaminase irreversible | L-Glutamate + Mercaptopyruvate -> 2-Oxoglutarate + L-Cysteine | cytosol | 2.6.1.3 | WP_090654036.1 | -
CYSLY3: Cysteine lyase (nadph) | L-Cysteine + H+ + NADPH -> L-Alanine + Hydrogen sulfide + NADP+ | cytosol | - | WP_090661630.1 | -
CYSTS_2: Cystathionine b synthase | L-Homocysteine + L-Serine -> H2O + L Cystathionine | cytosol | - | - | -
CYSTGL_1: Cystathionine g lyase | H2O + L Cystathionine -> 2-Oxobutanoate + L-Cysteine + Ammonium | cytosol | - | WP_090659107.1 | -
ECOAH5_2: 3 hydroxyacyl CoA dehydratase  3 hydroxydodecanoyl CoA | (S)-3-Hydroxydodecanoyl-CoA <-> H2O + Trans Dodec 2 enoyl CoA | cytosol | - | - | -
FLDO: NAD(P)H-flavin oxidoreductase | Reduced FMN + NADP+ -> FMN + H+ + NADPH | cytosol | 1.5.1.39 | WP_090659060.1 | -
GTHPe_1: Glutathione peroxidase | Oxidized glutathione + 2 H2O <-> 2 Reduced glutathione + Hydrogen peroxide | extracellular space | - | WP_090663248.1 | -
HACD1_2: 3 hydroxyacyl CoA dehydrogenase  acetoacetyl CoA | Acetoacetyl-CoA + H+ + NADH <-> NAD+ + S 3 Hydroxybutyryl CoA | cytosol | - | WP_090661830.1 or WP_090662412.1 | -
ECOAH1_2: 3 hydroxyacyl CoA dehydratase  3 hydroxybutanoyl CoA | S 3 Hydroxybutyryl CoA <-> Crotonoyl-CoA + H2O | cytosol | - | - | -
ICH: IMP cyclohydrolase | 5-Formamido-1-(5-phospho-D-ribosyl)imidazole-4-carboxamide -> H2O + IMP | cytosol | 3.5.4.10 | WP_090656449.1 | -
MMSAD1_1: Methylmalonate semialdehyde dehydrogenase | CoA + NAD+ + 2R 2 Methyl 3 oxopropanoate -> CO2 + NADH + Propanoyl-CoA | cytosol | - | WP_090656140.1 | -
PGK_1: Phosphoglycerate kinase | 3-Phospho-D-glyceroyl phosphate + ADP <-> 3-Phospho-D-glycerate + ATP | cytosol | - | WP_090662323.1 | -
PGM_1: Phosphoglycerate mutase | 3-Phospho-D-glycerate <-> D-Glycerate 2-phosphate | cytosol | 5.4.2.12 | WP_090663128.1 | -
PPGKr | D-Glucose 6-phosphate + H2O -> D-Glucose + Phosphate | cytosol | 3.1.3.9 | WP_090657276.1 | -
XYLI2i: Xylose isomerase | D-Fructose -> D-Glucose | cytosol | 5.3.1.5 | WP_090662125.1 | -

Genes: WP_090663102.1, WP_090657789.1, WP_090661630.1, WP_090654036.1, WP_090659107.1, WP_090659060.1, WP_090663248.1, WP_090661830.1, WP_090662412.1, WP_090656449.1, WP_090656140.1, WP_090662323.1, WP_090663128.1, WP_090657276.1, WP_090662125.1